# Lipid metabolism > lipid degradation > phospholipase activities > phospholipase D activities > phospholipase D (PLD-delta)

Organism: Allium sativum
Source: MapMan bin assignment (PLAZA 5.0)

Genes assigned to this bin (1):
- Asa4G02424

Identifier: 5.7.2.4.3
Parent bin: Lipid metabolism > lipid degradation > phospholipase activities > phospholipase D activities
